Heme O biosynthesis in Janthinobacterium agaricidamnosum

Class: Porphyrin-containing compound metabolism. Proteins placed by automatic annotation (unreviewed entries).

Sub-pathway: heme O from protoheme
Step 1 of 1: heme o synthase (EC 2.5.1.141). Genes: ctaB (D9M09_02290, A0A3G2E3S1)
  heme b + (2E,6E)-farnesyl diphosphate + H2O = Fe(II)-heme o + diphosphate [RHEA:28070]
